Methylglyoxal Metabolism in Moheibacter sediminis CGMCC 1 12708
Subsystem of EMBL GEMs Moheibacter sediminis CGMCC 1 12708, a genome-scale metabolic model of Moheibacter sediminis CGMCC 1 12708. It holds 4 reactions and 3 genes.
The model file names no subsystems; reactions are grouped by the subsystem or pathway that their identifiers have in BiGG, VMH, KEGG or MetaCyc, so a group may be only a fragment of its pathway.

- Dihydroxyacetone phosphate => Methylglyoxal + Phosphate in the cytosol. Methylglyoxal synthase (EC 4.2.3.3), encoded by WP_084016875.1 (can also be spontaneous).
- H+ + Methylglyoxal + NADPH => L-Lactaldehyde + NADP+ in the cytosol. L-Lactaldehyde:NADP+ 1-oxidoreductase (EC 1.2.1.49), no gene assigned.
- Reduced glutathione + Methylglyoxal => (R)-S-Lactoylglutathione in the cytosol. Lactoylglutathione lyase (EC 4.4.1.5), encoded by WP_084016830.1.
- H2O + (R)-S-Lactoylglutathione => Reduced glutathione + H+ + D-Lactate in the cytosol. Hydroxyacylglutathione hydrolase (EC 3.1.2.6), encoded by WP_084015941.1.